Organism: Calamus simplicifolius
Source: MapMan bin assignment (PLAZA 5.0)

Factor (2):
CALSI_Maker00028917, CALSI_Maker00037627

Factor (1):
CALSI_Maker00010277

Factor (1):
CALSI_Maker00016784

MapMan bin: Protein biosynthesis > ribosome biogenesis > small ribosomal subunit (SSU) > SSU processome > pre-40S ribosomal subunit nuclear assembly > UtpA module
Identifier: 17.1.3.2.1.2
Parent bin: Protein biosynthesis > ribosome biogenesis > small ribosomal subunit (SSU) > SSU processome > pre-40S ribosomal subunit nuclear assembly
Child terms with annotated genes: Protein biosynthesis > ribosome biogenesis > small ribosomal subunit (SSU) > SSU processome > pre-40S ribosomal subunit nuclear assembly > UtpA module > assembly factor (UTP4/PCN) (2); Protein biosynthesis > ribosome biogenesis > small ribosomal subunit (SSU) > SSU processome > pre-40S ribosomal subunit nuclear assembly > UtpA module > assembly factor (UTP10) (1); Protein biosynthesis > ribosome biogenesis > small ribosomal subunit (SSU) > SSU processome > pre-40S ribosomal subunit nuclear assembly > UtpA module > assembly factor (SWA1) (1)
